Organism: Thermodesulfatator autotrophicus. Proteins placed by automatic annotation (unreviewed entries).

Sub-pathway: GDP-L-fucose from GDP-alpha-D-mannose
Step 2 of 2: GDP-L-fucose synthase (EC 1.1.1.271). Genes: fcl (TH606_09035, A0A177E4X4)
  GDP-beta-L-fucose + NADP(+) = GDP-4-dehydro-alpha-D-rhamnose + NADPH + H(+) [RHEA:18885]

Pathway: GDP-L-fucose biosynthesis via de novo pathway (nucleotide-sugar biosynthesis) in Thermodesulfatator autotrophicus.
